One subsystem of 2213046.3 (emmamglass/ProbioticsAndWomensHealth), a genome-scale metabolic model of Robertkochia solimangrovi: 6 reactions and 9 genes.
The model file names no subsystems; reactions are grouped by the subsystem or pathway that their identifiers have in BiGG, VMH, KEGG or MetaCyc, so a group may be only a fragment of its pathway.
The model names genes by KEGG entries, such as fla:SY85_10425. These are probably homologs, not this organism's own genes.

1. Dienelactone Hydrolase, EC 3.1.1.45
   2-Chloro-5-methyl-cis-dienelactone + H2O ⇌ 2-Chloro-5-methylmaleylacetate + H+  (cytosol)
   Genes: fla:SY85_10425 or bop:AXW83_24190 or cthe:Chro_5363 or ebh:BSEPE_0974 or srub:C2R22_03425 or dpg:DESPIGER_0862 or mtai:Mtai_v1c03880

2. Dienelactone Hydrolase, EC 3.1.1.45
   3-Chloro-2-methylmaleylacetate + H+ → 3-Chloro-2-methyldienelactone + H2O  (cytosol)
   Genes: fla:SY85_10425 or bop:AXW83_24190 or cthe:Chro_5363 or ebh:BSEPE_0974 or srub:C2R22_03425 or dpg:DESPIGER_0862 or mtai:Mtai_v1c03880

3. Toluene,NADPH:oxogen oxidoreductase (2-hydroxylating), EC 1.14.13.7
   Toluol + NADPH + O2 + H+ → o-Cresol + H2O + NADP  (cytosol)
   Genes: nzo:SAMEA4504057_0442

4. o-Cresol,NADPH:oxogen oxidoreductase (2-hydroxylating), EC 1.14.13.7
   NADPH + O2 + H+ + o-Cresol → 3-Methylcatechol + H2O + NADP  (cytosol)
   Genes: nzo:SAMEA4504057_0442

5. 4-Methylmuconolactone lyase (decyclizing), EC 5.5.1.1, 5.5.1.7
   4-Methylmuconolactone → H+ + 3-Methyl-cis,cis-muconate  (cytosol)
   Genes: rjg:CCGE525_23665

6. muconate cycloisomerase, EC 5.5.1.1
   3-Methyl-cis,cis-muconate + H+ ⇌ 3-Methylmuconolactone  (cytosol)
   Genes: rjg:CCGE525_23665

Subsystem: Toluene degradation